Amino sugar and nucleotide sugar metabolism - Tolypothrix sp. PCC 7910
KEGG pathway toq00520
Organism: Tolypothrix sp. PCC 7910 (Prokaryotes > Bacteria > Cyanobacteriota > Tolypothrix)
Genes are placed on KEGG's reference pathway by orthology. The organism may not use every step.
Class: Metabolism > Carbohydrate metabolism

UDP-MurNAc biosynthesis, Fru-6P => UDP-MurNAc (module M00995, complete in this genome):
(1) D-Fructose 6-phosphate => D-Glucosamine 6-phosphate. L-Glutamine + D-Fructose 6-phosphate <=> L-Glutamate + D-Glucosamine 6-phosphate (R00768, EC 2.6.1.16). Catalysed by glutamine---fructose-6-phosphate transaminase (isomerizing): glmS (HCG51_19850).
(2) D-Glucosamine 6-phosphate <=> alpha-D-Glucosamine 1-phosphate. alpha-D-Glucosamine 1-phosphate <=> D-Glucosamine 6-phosphate (R02060, EC 5.4.2.10). Catalysed by phosphoglucosamine mutase: HCG51_02230.
(3) alpha-D-Glucosamine 1-phosphate => N-Acetyl-alpha-D-glucosamine 1-phosphate. Acetyl-CoA + alpha-D-Glucosamine 1-phosphate <=> CoA + N-Acetyl-alpha-D-glucosamine 1-phosphate (R05332, EC 2.3.1.157). Catalysed by bifunctional UDP-N-acetylglucosamine pyrophosphorylase / glucosamine-1-phosphate N-acetyltransferase: glmU (HCG51_07715).
(4) N-Acetyl-alpha-D-glucosamine 1-phosphate => UDP-N-acetyl-alpha-D-glucosamine. UTP + N-Acetyl-alpha-D-glucosamine 1-phosphate <=> Diphosphate + UDP-N-acetyl-alpha-D-glucosamine (R00416, EC 2.7.7.23). Catalysed by bifunctional UDP-N-acetylglucosamine pyrophosphorylase / glucosamine-1-phosphate N-acetyltransferase: glmU.
(5) UDP-N-acetyl-alpha-D-glucosamine => UDP-N-acetyl-3-(1-carboxyvinyl)-D-glucosamine. Phosphoenolpyruvate + UDP-N-acetyl-alpha-D-glucosamine <=> UDP-N-acetyl-3-(1-carboxyvinyl)-D-glucosamine + Orthophosphate (R00660, EC 2.5.1.7). Catalysed by UDP-N-acetylglucosamine 1-carboxyvinyltransferase: murA (HCG51_14560).
(6) UDP-N-acetyl-3-(1-carboxyvinyl)-D-glucosamine => UDP-N-acetylmuramate. UDP-N-acetylmuramate + NAD+ <=> UDP-N-acetyl-3-(1-carboxyvinyl)-D-glucosamine + NADH + H+ (R03191, EC 1.3.1.98). Catalysed by UDP-N-acetylmuramate dehydrogenase: murB (HCG51_06120). Alternatively: UDP-N-acetylmuramate + NADP+ <=> UDP-N-acetyl-3-(1-carboxyvinyl)-D-glucosamine + NADPH + H+ (R03192, EC 1.3.1.98). Catalysed by UDP-N-acetylmuramate dehydrogenase: murB.

GDP-D-Rha4N biosynthesis, Fru-6P => GDP-D-Rha4N (module M01006, complete in this genome):
(1) D-Fructose 6-phosphate <=> D-Mannose 6-phosphate. D-Mannose 6-phosphate <=> D-Fructose 6-phosphate (R00772, EC 5.3.1.8). Catalysed by mannose-6-phosphate isomerase: HCG51_11700, HCG51_30985.
(2) D-Mannose 6-phosphate <=> D-Mannose 1-phosphate (R01818, EC 5.4.2.8). Catalysed by mannose-1-phosphate guanylyltransferase / phosphomannomutase: HCG51_08965.
(3) D-Mannose 1-phosphate <=> GDP-mannose. GTP + D-Mannose 1-phosphate <=> Diphosphate + GDP-mannose (R00885, EC 2.7.7.13). Catalysed by mannose-1-phosphate guanylyltransferase: HCG51_22200; mannose-1-phosphate guanylyltransferase: HCG51_30340; mannose-1-phosphate guanylyltransferase / phosphomannomutase: HCG51_08965.
(4) GDP-mannose => GDP-4-dehydro-6-deoxy-D-mannose. GDP-mannose <=> GDP-4-dehydro-6-deoxy-D-mannose + H2O (R00888, EC 4.2.1.47). Catalysed by GDPmannose 4,6-dehydratase: gmd (HCG51_06970), HCG51_15565.
(5) GDP-4-dehydro-6-deoxy-D-mannose => GDP-4-amino-4,6-dideoxy-alpha-D-mannose. GDP-4-amino-4,6-dideoxy-alpha-D-mannose + 2-Oxoglutarate <=> GDP-4-dehydro-6-deoxy-D-mannose + L-Glutamate (R10460, EC 2.6.1.102). Catalysed by perosamine synthetase: HCG51_29960.

UDP-Gal biosynthesis, Gal => UDP-Gal (module M00554, complete in this genome):
(1) alpha-D-Galactose => alpha-D-Galactose 1-phosphate. ATP + alpha-D-Galactose <=> ADP + alpha-D-Galactose 1-phosphate (R01092, EC 2.7.1.6). Catalysed by galactokinase: galK (HCG51_15340).
(2) alpha-D-Galactose 1-phosphate <=> UDP-alpha-D-galactose. UDP-glucose + alpha-D-Galactose 1-phosphate <=> D-Glucose 1-phosphate + UDP-alpha-D-galactose (R00955, EC 2.7.7.12). Catalysed by UDPglucose--hexose-1-phosphate uridylyltransferase: galT (HCG51_24470).

UDP-Galf biosynthesis, UDP-Glc => UDP-Galf (module M01004, complete in this genome):
(1) UDP-glucose <=> UDP-alpha-D-galactose (R00291, EC 5.1.3.2). Catalysed by UDP-glucose 4-epimerase: galE (HCG51_00760), galE (HCG51_20225), galE (HCG51_24605).
(2) UDP-alpha-D-galactose <=> UDP-alpha-D-galactofuranose (R00505, EC 5.4.99.9). Catalysed by UDP-galactopyranose mutase: glf (HCG51_00770).

UDP-Glc biosynthesis, Glc => UDP-Glc (module M00549, partly present):
(1) alpha-D-Glucose => alpha-D-Glucose 6-phosphate. ATP + alpha-D-Glucose <=> ADP + alpha-D-Glucose 6-phosphate (R01786, EC 2.7.1.2). Catalysed by glucokinase: HCG51_14985; glucokinase: HCG51_09280, HCG51_21795. Alternatively: Polyphosphate + alpha-D-Glucose <=> Polyphosphate + alpha-D-Glucose 6-phosphate (R02189, EC 2.7.1.63). Catalysed by polyphosphate glucokinase: HCG51_31095.
(2) alpha-D-Glucose 6-phosphate <=> D-Glucose 1-phosphate. Reaction R00959. No gene is listed for this step.
(3) D-Glucose 1-phosphate <=> UDP-glucose. UTP + D-Glucose 1-phosphate <=> Diphosphate + UDP-glucose (R00289, EC 2.7.7.9). Catalysed by UTP---glucose-1-phosphate uridylyltransferase: HCG51_22200.

UDP-Xyl/L-Ara biosynthesis, UDP-Glc => UDP-Xyl => UDP-L-Ala (module M00997, partly present):
(1) UDP-glucose => UDP-glucuronate. UDP-glucose + H2O + 2 NAD+ <=> UDP-glucuronate + 2 NADH + 2 H+ (R00286, EC 1.1.1.22). Catalysed by UDPglucose 6-dehydrogenase: HCG51_21745.
(2) UDP-glucuronate => UDP-D-xylose. UDP-glucuronate <=> UDP-D-xylose + CO2 (R01384, EC 4.1.1.35). Catalysed by UDP-glucuronate decarboxylase: HCG51_21740.
(3) UDP-D-xylose <=> UDP-L-arabinose. Reaction R01473. No gene is listed for this step.

Further reactions:
- 1,6-Anhydro-N-acetyl-beta-muramate => N-Acetylmuramic acid 6-phosphate. ATP + 1,6-Anhydro-N-acetyl-beta-muramate + H2O <=> ADP + N-Acetylmuramic acid 6-phosphate (R12755, EC 2.7.1.170). Catalysed by anhydro-N-acetylmuramic acid kinase: HCG51_17745.
- D-Glucosamine 6-phosphate => D-Fructose 6-phosphate. D-Glucosamine 6-phosphate + H2O <=> D-Fructose 6-phosphate + Ammonia (R00765, EC 3.5.99.6). Catalysed by glucosamine-6-phosphate deaminase: HCG51_27910.
- UDP-N-acetyl-alpha-D-glucosamine <=> UDP-N-acetyl-D-mannosamine (R00420, EC 5.1.3.14). Catalysed by UDP-N-acetylglucosamine 2-epimerase (non-hydrolysing): wecB (HCG51_16795).
- N-Acetyl-D-glucosamine <=> N-Acetyl-D-mannosamine (R01207, EC 5.1.3.8). Catalysed by N-acylglucosamine 2-epimerase: HCG51_22625.
- N-Acetyl-D-mannosamine 6-phosphate <=> N-Acetyl-D-glucosamine 6-phosphate. N-Acetyl-D-glucosamine 6-phosphate <=> N-Acetyl-D-mannosamine 6-phosphate (R02087, EC 5.1.3.9). Catalysed by N-acylglucosamine-6-phosphate 2-epimerase: HCG51_28140.
- N-Acetyl-D-glucosamine 6-phosphate => D-Glucosamine 6-phosphate. N-Acetyl-D-glucosamine 6-phosphate + H2O <=> D-Glucosamine 6-phosphate + Acetate (R02059, EC 3.5.1.25). Catalysed by N-acetylglucosamine-6-phosphate deacetylase: nagA (HCG51_22980).
- Chitobiose => N-Acetyl-D-glucosamine. Chitobiose + H2O <=> 2 N-Acetyl-D-glucosamine (R00022, EC 3.2.1.52). Catalysed by beta-N-acetylhexosaminidase: nagZ (HCG51_26190).
- N-Acetylmuramic acid 6-phosphate <=> N-Acetyl-D-glucosamine 6-phosphate. (R)-Lactate + N-Acetyl-D-glucosamine 6-phosphate <=> N-Acetylmuramic acid 6-phosphate + H2O (R08555, EC 4.2.1.126). Catalysed by N-acetylmuramic acid 6-phosphate etherase: murQ (HCG51_00260).
- alpha-D-Glucose 6-phosphate <=> beta-D-Fructose 6-phosphate (R02740, EC 5.3.1.9). Catalysed by glucose-6-phosphate isomerase: HCG51_18440.
- alpha-D-Glucose 6-phosphate <=> D-Fructose 6-phosphate (R13199, EC 5.3.1.9). Catalysed by glucose-6-phosphate isomerase: HCG51_18440.
- D-Glucose 1-phosphate <=> ADP-glucose. ATP + D-Glucose 1-phosphate <=> Diphosphate + ADP-glucose (R00948, EC 2.7.7.27). Catalysed by glucose-1-phosphate adenylyltransferase: HCG51_24015.
- D-Glucose 1-phosphate <=> CDP-glucose. CTP + D-Glucose 1-phosphate <=> Diphosphate + CDP-glucose (R00956, EC 2.7.7.33). Catalysed by glucose-1-phosphate cytidylyltransferase: HCG51_13095, rfbF (HCG51_18145).
- D-Glucose 1-phosphate => dTDP-glucose. dTTP + D-Glucose 1-phosphate <=> Diphosphate + dTDP-glucose (R02328, EC 2.7.7.24). Catalysed by glucose-1-phosphate thymidylyltransferase: rfbA (HCG51_06945).
- UDP-glucose => UDP-6-sulfoquinovose. UDP-glucose + Sulfite <=> UDP-6-sulfoquinovose + H2O (R05775, EC 3.13.1.1). Catalysed by UDP-sulfoquinovose synthase: HCG51_06525.
- UDP-L-arabinose <=> UDP-L-arabinofuranose (R09009, EC 5.4.99.9). Catalysed by UDP-galactopyranose mutase: glf.
- D-Mannose => D-Mannose 6-phosphate. Protein N(pi)-phospho-L-histidine + D-Mannose <=> Protein histidine + D-Mannose 6-phosphate (R02630, EC 2.7.1.191). Catalysed by mannose PTS system EIIA component: HCG51_34240.
- D-Fructose => D-Fructose 6-phosphate. ATP + D-Fructose <=> ADP + D-Fructose 6-phosphate (R00760, EC 2.7.1.4). Catalysed by fructokinase: HCG51_25780.

Compounds on the reference map, across all species:
UDP-glucose; D-Glucose; UDP-N-acetyl-alpha-D-glucosamine; UDP-alpha-D-galactose; D-Fructose 6-phosphate; D-Fructose; GDP-mannose; D-Glucose 1-phosphate; CMP-N-acetylneuraminate; N-Acetyl-D-glucosamine; D-Mannose; UDP-glucuronate; D-Xylose; UDP-D-xylose; D-Glucuronate; UDP-N-acetyl-D-galactosamine; D-Arabinose; L-Arabinose; alpha-D-Glucose; N-Acetylneuraminate; D-Mannose 6-phosphate; GDP-L-fucose; D-Glucosamine; D-Galacturonate; D-Glucosamine 6-phosphate; N-Acetyl-D-glucosamine 6-phosphate; GDP-glucose; alpha-D-Galactose 1-phosphate; Chitin; ADP-glucose; CDP-glucose; UDP-D-galacturonate; D-Mannose 1-phosphate; N-Acetyl-D-mannosamine; alpha-D-Glucose 6-phosphate; Pectin; Chitosan; UDP-L-arabinose; GDP-D-mannuronate; alpha-D-Galactose; Ferricytochrome b5; Ferrocytochrome b5; L-Fucose; UDP-N-acetylmuramate; N-Acetyl-D-galactosamine; UDP-N-acetyl-D-mannosamine; CDP-4-dehydro-6-deoxy-D-glucose; GDP-4-dehydro-6-deoxy-D-mannose; UDP-apiose; Chitobiose; CDP-abequose; UDP-L-rhamnose; GDP-L-galactose; 1,4-beta-D-Xylan; Arabinan; N-Acetylmuramate; GDP-6-deoxy-D-talose; L-Fucose 1-phosphate; GDP-6-deoxy-D-mannose; N-Glycoloyl-neuraminate; CDP-3,6-dideoxy-D-glucose; CDP-3,6-dideoxy-D-mannose; CMP-N-glycoloylneuraminate; UDP-alpha-D-galactofuranose; beta-L-Arabinose 1-phosphate; 1-Phospho-alpha-D-galacturonate; UDP-4-dehydro-6-deoxy-D-glucose; N-Acetyl-D-mannosamine 6-phosphate; CDP-4-dehydro-3,6-dideoxy-D-glucose; N-Acetyl-alpha-D-glucosamine 1-phosphate; UDP-N-acetyl-2-amino-2-deoxy-D-glucuronate; UDP-2-acetamido-4-dehydro-2,6-dideoxyglucose; UDP-2-acetamido-4-amino-2,4,6-trideoxy-alpha-D-glucose; UDP-N-acetyl-3-(1-carboxyvinyl)-D-glucosamine; D-Glucuronate 1-phosphate; D-Glucosaminide; alpha-D-Glucosamine 1-phosphate; UDP-N-acetyl-D-mannosaminouronate; N-Acetylneuraminate 9-phosphate; D-Galactosamine 6-phosphate; UDP-6-sulfoquinovose; UDP-N-acetyl-D-galactosaminuronic acid; GDP-L-gulose; UDP-L-Ara4N; UDP-L-Ara4FN; UDP-L-Ara4O; Undecaprenyl phosphate alpha-L-Ara4FN; Undecaprenyl phosphate alpha-L-Ara4N; alpha-D-Arabinopyranose 1-phosphate; N-Acetylmuramic acid 6-phosphate; GDP-D-arabinopyranose; CDP-4-dehydro-3,6-dideoxy-D-glucose epimer; CDP-ascarylose; UDP-4-keto-rhamnose; N-Acetyl-alpha-D-galactosamine 1-phosphate; UDP-L-arabinofuranose; UDP-2,3-diacetamido-2,3-dideoxy-alpha-D-glucuronate; UDP-2,3-diacetamido-2,3-dideoxy-alpha-D-mannuronate; 1,6-Anhydro-N-acetyl-beta-muramate; UDP-2-acetamido-2,6-dideoxy-beta-L-arabino-hexos-4-ulose; UDP-4-amino-4,6-dideoxy-N-acetyl-beta-L-altrosamine; UDP-2,4-bis(acetamido)-2,4,6-trideoxy-beta-L-altropyranose; 2,4-Bis(acetamido)-2,4,6-trideoxy-beta-L-altropyranose; Pseudaminic acid; CMP-pseudaminic acid; UDP-N,N'-diacetylbacillosamine; UDP-2-acetamido-3-amino-2,3-dideoxy-alpha-D-glucuronate; UDP-2-acetamido-2-deoxy-alpha-D-ribo-hex-3-uluronate; N,N'-Diacetyllegionaminate; CMP-N,N'-diacetyllegionaminate; 2,4-Diacetamido-2,4,6-trideoxy-D-mannopyranose; GDP-4-amino-4,6-dideoxy-alpha-D-mannose; GDP-4-acetamido-4,6-dideoxy-alpha-D-mannose; 3-Deoxy-D-glycero-D-galacto-non-2-ulopyranosonate; N-Acetylmuramic acid alpha-1-phosphate; 3-Deoxy-D-glycero-D-galacto-non-2-ulopyranosonate 9-phosphate; CMP-3-deoxy-D-glycero-D-galacto-non-2-ulopyranosonate; alpha-D-Galactosamine 1-phosphate

Modules complete in this genome:
- UDP-Gal biosynthesis, Gal => UDP-Gal (M00554)
- UDP-GlcNAc biosynthesis, prokaryotes, Fru-6P => UDP-GlcNAc (M00909)
- UDP-MurNAc biosynthesis, Fru-6P => UDP-MurNAc (M00995)
- GDP-D-Rha4N biosynthesis, Fru-6P => GDP-D-Rha4N (M01006)
- UDP-Galf biosynthesis, UDP-Glc => UDP-Galf (M01004)
- GDP-Man biosynthesis, Fru-6P => GDP-Man (M01000)

Related pathways:
- Glycolysis / Gluconeogenesis; Pentose and glucuronate interconversions; Fructose and mannose metabolism; Galactose metabolism; Ascorbate and aldarate metabolism; Starch and sucrose metabolism; Polyketide sugar unit biosynthesis; Acarbose and validamycin biosynthesis; Lipopolysaccharide biosynthesis; Peptidoglycan biosynthesis
